Organism: Aliirhizobium smilacinae. Proteins placed by automatic annotation (unreviewed entries).

Sub-pathway: D-glyceraldehyde 3-phosphate and pyruvate from D-galactonate
Step 1 of 3: galactonate dehydratase (EC 4.2.1.6). Genes: dgoD (FHP24_20450, A0A5C4XDZ9)
  D-galactonate = 2-dehydro-3-deoxy-D-galactonate + H2O [RHEA:18649]

Pathway: D-galactonate degradation (carbohydrate acid metabolism) in Aliirhizobium smilacinae.
